Organism: Brassica napus
Source: MapMan bin assignment (PLAZA 5.0)

Genes assigned to this bin (3):
- C02p22860
- A02p14150
- A07p32630

MapMan bin: Cell cycle organisation > DNA replication > elongation > DNA polymerase alpha complex > primase component POLA3
Identifier: 13.2.3.1.3
Parent bin: Cell cycle organisation > DNA replication > elongation > DNA polymerase alpha complex
